# Cysteine and methionine metabolism - Paenibacillus crassostreae
KEGG pathway pcx00270
Organism: Paenibacillus crassostreae (Prokaryotes > Bacteria > Bacilli > Paenibacillus)
The steps and any description are KEGG's general ones. This genome's genes are matched to them by orthology.
Only part of this genome's gene assignments is listed here.
Class: Metabolism > Amino acid metabolism

Methionine biosynthesis, aspartate => homoserine => methionine (module M00017, complete in this genome):
(1) L-Aspartate => 4-Phospho-L-aspartate. ATP + L-Aspartate <=> ADP + 4-Phospho-L-aspartate (R00480, EC 2.7.2.4). Catalysed by aspartate kinase: LPB68_04100, LPB68_20125.
(2) 4-Phospho-L-aspartate => L-Aspartate 4-semialdehyde. L-Aspartate 4-semialdehyde + Orthophosphate + NADP+ <=> 4-Phospho-L-aspartate + NADPH + H+ (R02291, EC 1.2.1.11). Catalysed by aspartate-semialdehyde dehydrogenase: LPB68_20120.
(3) L-Aspartate 4-semialdehyde <=> L-Homoserine. L-Homoserine + NAD+ <=> L-Aspartate 4-semialdehyde + NADH + H+ (R01773, EC 1.1.1.3). Catalysed by homoserine dehydrogenase: LPB68_06475. Alternatively: L-Homoserine + NADP+ <=> L-Aspartate 4-semialdehyde + NADPH + H+ (R01775, EC 1.1.1.3). Catalysed by homoserine dehydrogenase: LPB68_06475.
(4) L-Homoserine <=> O-Succinyl-L-homoserine. Succinyl-CoA + L-Homoserine <=> CoA + O-Succinyl-L-homoserine (R01777, EC 2.3.1.46). Catalysed by homoserine O-succinyltransferase/O-acetyltransferase: LPB68_07445.
(5) O-Succinyl-L-homoserine => L-Cystathionine. O-Succinyl-L-homoserine + L-Cysteine <=> L-Cystathionine + Succinate (R03260, EC 2.5.1.48). Catalysed by cystathionine gamma-synthase: LPB68_07440.
(6) From the product of step 3: L-Homoserine => O-Phospho-L-homoserine. ATP + L-Homoserine <=> ADP + O-Phospho-L-homoserine (R01771, EC 2.7.1.39). Catalysed by homoserine kinase: LPB68_06470.
(7) O-Phospho-L-homoserine => L-Cystathionine. Reaction R13363.
(8) L-Cystathionine => L-Homocysteine. L-Cystathionine + H2O <=> L-Homocysteine + Ammonia + Pyruvate (R01286, EC 4.4.1.13). Catalysed by cysteine-S-conjugate beta-lyase: LPB68_07435; cysteine-S-conjugate beta-lyase: LPB68_07280, LPB68_17140.
(9) L-Homocysteine => L-Methionine. 5-Methyltetrahydrofolate + L-Homocysteine <=> Tetrahydrofolate + L-Methionine (R00946, EC 2.1.1.13). Catalysed by 5-methyltetrahydrofolate--homocysteine methyltransferase: LPB68_02125; methionine synthase / methylenetetrahydrofolate reductase (NADH): LPB68_04465. Alternatively: 5-Methyltetrahydropteroyltri-L-glutamate + L-Homocysteine <=> Tetrahydropteroyltri-L-glutamate + L-Methionine (R04405, EC 2.1.1.14). Catalysed by 5-methyltetrahydropteroyltriglutamate--homocysteine methyltransferase: LPB68_09190.

Cysteine biosynthesis, serine => cysteine (module M00021, complete in this genome):
(1) L-Serine <=> O-Acetyl-L-serine. L-Serine + Acetyl-CoA <=> O-Acetyl-L-serine + CoA (R00586, EC 2.3.1.30). Catalysed by serine O-acetyltransferase: LPB68_14705.
(2) O-Acetyl-L-serine + Hydrogen sulfide => L-Cysteine. O-Acetyl-L-serine + Hydrogen sulfide <=> L-Cysteine + Acetate (R00897, EC 2.5.1.47). Catalysed by cysteine synthase: LPB68_11635, LPB68_13295.

Methionine degradation (module M00035, partly present):
(1) L-Methionine => S-Adenosyl-L-methionine. Orthophosphate + Diphosphate + S-Adenosyl-L-methionine <=> ATP + L-Methionine + H2O (R00177, EC 2.5.1.6). Catalysed by S-adenosylmethionine synthetase: LPB68_14080.
(2) S-Adenosyl-L-methionine => S-Adenosyl-L-homocysteine. S-Adenosyl-L-methionine + DNA cytosine <=> S-Adenosyl-L-homocysteine + 5-Methylcytosine in DNA (R04858, EC 2.1.1.37). Catalysed by DNA (cytosine-5)-methyltransferase 1: LPB68_17240.
(3) S-Adenosyl-L-homocysteine => L-Homocysteine. S-Adenosyl-L-homocysteine + H2O <=> Adenosine + L-Homocysteine (R00192, EC 3.13.2.1). Catalysed by adenosylhomocysteinase: LPB68_05270.
(4) L-Serine + L-Homocysteine => L-Cystathionine. Reaction R01290.

Further reactions:
  S-Adenosylmethioninamine => 5'-Methylthioadenosine. S-Adenosylmethioninamine + Putrescine <=> 5'-Methylthioadenosine + Spermidine (R01920, EC 2.5.1.16). Catalysed by spermidine synthase: LPB68_15270.
  5'-Methylthioadenosine => 5-Methylthio-D-ribose. 5'-Methylthioadenosine + H2O <=> Adenine + 5-Methylthio-D-ribose (R01401, EC 3.2.2.9). Catalysed by adenosylhomocysteine nucleosidase: LPB68_04585.
  5'-Methylthioadenosine => S-Methyl-5-thio-D-ribose 1-phosphate. 5'-Methylthioadenosine + Orthophosphate <=> Adenine + S-Methyl-5-thio-D-ribose 1-phosphate (R01402, EC 2.4.2.28). Catalysed by purine-nucleoside/S-methyl-5'-thioadenosine phosphorylase / adenosine deaminase: LPB68_05165.
  S-Adenosyl-L-homocysteine => S-Ribosyl-L-homocysteine. S-Adenosyl-L-homocysteine + H2O <=> S-Ribosyl-L-homocysteine + Adenine (R00194, EC 3.2.2.9). Catalysed by adenosylhomocysteine nucleosidase: LPB68_04585.
  Methanethiol => L-Methionine. O-Acetyl-L-homoserine + Methanethiol <=> L-Methionine + Acetate (R00651, EC 2.5.1.49). Catalysed by O-acetylhomoserine (thiol)-lyase: LPB68_15470.
  5'-Methylthioadenosine => 5'-S-Methyl-5'-thioinosine. 5'-Methylthioadenosine + H2O <=> 5'-S-Methyl-5'-thioinosine + Ammonia (R09660, EC 3.5.4.31). Catalysed by 5-methylthioadenosine/S-adenosylhomocysteine deaminase: LPB68_03225, LPB68_20650.
  S-Inosyl-L-homocysteine => S-Adenosyl-L-homocysteine. S-Adenosyl-L-homocysteine + H2O <=> S-Inosyl-L-homocysteine + Ammonia (R00193, EC 3.5.4.28). Catalysed by 5-methylthioadenosine/S-adenosylhomocysteine deaminase: LPB68_03225, LPB68_20650.
  L-Homoserine => O-Acetyl-L-homoserine. Acetyl-CoA + L-Homoserine <=> CoA + O-Acetyl-L-homoserine (R01776, EC 2.3.1.31). Catalysed by homoserine O-succinyltransferase/O-acetyltransferase: LPB68_07445.
  O-Acetyl-L-homoserine => L-Homocysteine. O-Acetyl-L-homoserine + Hydrogen sulfide <=> L-Homocysteine + Acetate (R01287, EC 2.5.1.49). Catalysed by O-acetylhomoserine (thiol)-lyase: LPB68_15470.
  O-Acetyl-L-homoserine => L-Homocysteine. O-Acetyl-L-homoserine + Thiosulfate + Thioredoxin + H+ <=> L-Homocysteine + Sulfite + Thioredoxin disulfide + Acetate (R02026). Catalysed by cystathionine gamma-synthase: LPB68_07440; O-acetylhomoserine (thiol)-lyase: LPB68_15470.
  O-Acetyl-L-homoserine => L-Cystathionine. O-Acetyl-L-homoserine + L-Cysteine <=> L-Cystathionine + Acetate (R03217, EC 2.5.1.48). Catalysed by cystathionine gamma-synthase: LPB68_07440.
  O-Succinyl-L-homoserine => 2-Oxobutanoate. O-Succinyl-L-homoserine + H2O <=> 2-Oxobutanoate + Succinate + Ammonia (R00999, EC 2.5.1.48). Catalysed by cystathionine gamma-synthase: LPB68_07440.
  2-Oxobutanoate <=> (S)-2-Aminobutanoate. (S)-2-Aminobutanoate + 2-Oxoglutarate <=> 2-Oxobutanoate + L-Glutamate (R10991, EC 2.6.1.42). Catalysed by branched-chain amino acid aminotransferase: LPB68_06380.
  O-Succinyl-L-homoserine => L-Homocysteine. O-Succinyl-L-homoserine + Hydrogen sulfide <=> L-Homocysteine + Succinate (R01288, EC 2.5.1.48). Catalysed by cystathionine gamma-synthase: LPB68_07440.
  L-Cysteine <=> Pyruvate. L-Cysteine + H2O <=> Hydrogen sulfide + Pyruvate + Ammonia (R00782, EC 4.4.1.13). Catalysed by cysteine-S-conjugate beta-lyase: LPB68_07435; cysteine-S-conjugate beta-lyase: LPB68_07280, LPB68_17140.
  Mercaptopyruvate => 3-Mercaptolactate. 3-Mercaptolactate + NAD+ <=> Mercaptopyruvate + NADH + H+ (R03104, EC 1.1.1.27). Catalysed by L-lactate dehydrogenase: LPB68_07290, LPB68_09755.
  Mercaptopyruvate => Pyruvate. Mercaptopyruvate + Thioredoxin <=> Hydrogen sulfide + Pyruvate + Thioredoxin disulfide (R03105, EC 2.8.1.2). Catalysed by thiosulfate/3-mercaptopyruvate sulfurtransferase: LPB68_21130.
  L-Cysteine <=> D-Cysteine (R00903, EC 5.1.1.10). Catalysed by amino-acid racemase: LPB68_20845.
  L-Cystine => Thiocysteine. L-Cystine + H2O <=> Pyruvate + Ammonia + Thiocysteine (R02408, EC 4.4.1.13). Catalysed by cysteine-S-conjugate beta-lyase: LPB68_07435; cysteine-S-conjugate beta-lyase: LPB68_07280, LPB68_17140.
  O-Phospho-L-serine <=> 3-Phosphonooxypyruvate. O-Phospho-L-serine + 2-Oxoglutarate <=> 3-Phosphonooxypyruvate + L-Glutamate (R04173, EC 2.6.1.52). Catalysed by phosphoserine aminotransferase: LPB68_07365.
  3-Phosphonooxypyruvate <=> 3-Phospho-D-glycerate. 3-Phospho-D-glycerate + NAD+ <=> 3-Phosphonooxypyruvate + NADH + H+ (R01513, EC 1.1.1.95). Catalysed by D-3-phosphoglycerate dehydrogenase / 2-oxoglutarate reductase: LPB68_03715.
  O-Phospho-L-serine => L-Cysteine. O-Phospho-L-serine + Hydrogen sulfide <=> L-Cysteine + Orthophosphate (R07274, EC 2.5.1.47). Catalysed by cysteine synthase: LPB68_11635, LPB68_13295.
  L-Methionine S-oxide => L-Methionine. L-Methionine + Thioredoxin disulfide + H2O <=> L-Methionine S-oxide + Thioredoxin (R02025, EC 1.8.4.14). Catalysed by L-methionine (R)-S-oxide reductase: LPB68_09065.
  (2R)-3-Sulfolactate <=> 3-Sulfopyruvate. (2R)-3-Sulfolactate + NAD+ <=> 3-Sulfopyruvate + NADH + H+ (R07136, EC 1.1.1.37). Catalysed by malate dehydrogenase: LPB68_17890.

Modules complete in this genome:
  Cysteine biosynthesis, serine => cysteine (M00021)
  Methionine biosynthesis, aspartate => homoserine => methionine (M00017)
